Wybutosine-tRNA(Phe) biosynthesis in Plasmodium ovale

Class: tRNA modification. Proteins placed by automatic annotation (unreviewed entries).

Member: tRNA 4-demethylwyosine synthase (AdoMet-dependent) (EC 4.1.3.44). Genes: PocGH01_10016700 (POCGH01_10016700, A0A1D3U8F0)
  N(1)-methylguanosine(37) in tRNA(Phe) + pyruvate + S-adenosyl-L-methionine = 4-demethylwyosine(37) in tRNA(Phe) + 5'-deoxyadenosine + L-methionine + CO2 + H2O [RHEA:36347]
Member: tRNA(Phe) 7-[(3-amino-3-carboxypropyl)-4-demethylwyosine(37)-N(4)]-methyltransferase (EC 2.1.1.282). Genes: PocGH01_06011700 (POCGH01_06011700, A0A1D3TFS6)
  4-demethyl-7-[(3S)-3-amino-3-carboxypropyl]wyosine(37) in tRNA(Phe) + S-adenosyl-L-methionine = 7-[(3S)-3-amino-3-carboxypropyl]wyosine(37) in tRNA(Phe) + S-adenosyl-L-homocysteine + H(+) [RHEA:36635]
